One subsystem of Gut microbiome atlas model msp_0536, a genome-scale metabolic model of unclassified Clostridiales 5 (metagenomic species pangenome msp_0536): 5 reactions.
The model file names no subsystems; reactions are grouped by the subsystem or pathway that their identifiers have in BiGG, VMH, KEGG or MetaCyc, so a group may be only a fragment of its pathway.

1. Acetyl-CoA:orthophosphate acetyltransferase, EC 2.3.1.8
   Phosphate + Acetyl-CoA + H+ <=> CoA + Acetylphosphate  (cytosol)

2. ATP:acetate phosphotransferase, EC 2.7.2.1, 2.7.2.15
   ADP + Acetylphosphate => ATP + Acetate + H+  (cytosol)

3. rxn01758
   H2O + NAD + 3-Sulfinoalanine => NADH + H+ + L-Cysteate  (cytosol)

4. 3-Sulfoalanine carboxy-lyase, EC 4.1.1.15, 4.1.1.29
   H+ + L-Cysteate => CO2 + Taurine  (cytosol)

5. 3-Sulfino-L-alanine carboxy-lyase, EC 4.1.1.15, 4.1.1.29
   H+ + 3-Sulfinoalanine => CO2 + Hypotaurine  (cytosol)

Subsystem: Taurine and hypotaurine metabolism